Organism: Xenopus tropicalis

Receptors in cell-cell communication lists:
atrn: listed by ConnectomeDB2025; inferred from the human pair; PMID 11137996
mc1r: listed by ConnectomeDB2025; inferred from the human pair; PMID 9058374
mc2r: listed by ConnectomeDB2025; inferred from the human pair; PMID 9058374
mc3r: listed by ConnectomeDB2025; inferred from the human pair; PMID 9058374
mc4r: listed by ConnectomeDB2025; inferred from the human pair; PMID 9058374
mc5r: listed by ConnectomeDB2025; inferred from the human pair; PMID 9058374

Ligand: asip